A KEGG organism pathway
Organism: Scomber scombrus (Atlantic mackerel) (Eukaryotes > Animals > Fishes > other Teleostei)
Derived from the reference map by orthology, which does not show that the pathway is active here.

## Interactions and regulation (reference wiring, genes placed by orthology)
Key: -> activation, -| inhibition, => induced expression, =| repressed expression, --- binding, -+- dissociation, ..> indirect effect, -/- lost interaction, ... state change.
ncbp1 --- ncbp2; 133985313 [UPF1]/133990666 [UPF1]
nudt21 --- cpsf6/133977456 [CPSF6_7]
clp1 --- pcf11
the complex of fip1l1b + cpsf2 + cpsf1 + cpsf4 --- the complex of wdr33 + wdr82/134005898 [WDR82] + ppp1cc group (ppp1cc, ppp1caa, 133997418 [PPP1C], 134000612 [PPP1C], 134003903 [PPP1C], 134005484 [PPP1C]) + ssu72
nxf1a --- nxt2
sympk --- the complex of cstf1 + cstf2 + cstf3
msi1b group (msi1b, dazap1, 133977295 [MSI], 133994578 [MSI]) --- pabpc1l group (pabpc1l, pabpc4, 133983165 [PABPC], 133996994 [PABPC])
etf1a --- the complex of 133985313 [UPF1]/133990666 [UPF1] + upf2 + upf3b/upf3a
the complex of 133985313 [UPF1]/133990666 [UPF1] + upf2 + upf3b/upf3a --- gspt1l/gspt1
gspt1l/gspt1 --- pabpc1l group
smg1 --- ppp2cab group (ppp2cab, ppp2r1bb, ppp2r2aa, ppp2r2ba, ppp2r2d, ppp2r2ca, ppp2r2ab, ppp2r3b, ppp2r3c, ppp2r3a, ppp2r5d, ppp2r5a, ppp2r5cb, ppp2r5ca, ppp2r5eb, ppp2r5b, 133978628 [PPP2C], 133985471 [PPP2C], 133985470 [PPP2R2]); smg7
smg1 -> 133985313 [UPF1]/133990666 [UPF1] (phosphorylation, binding/association)
smg7 --- smg5; 133985313 [UPF1]/133990666 [UPF1]
smg5 --- 133985313 [UPF1]/133990666 [UPF1]
ppp2cab group --- smg5; smg6
smg6 --- 133985313 [UPF1]/133990666 [UPF1]
hbs1l --- pelo

## Genes
rnmt (133996325): (RefSeq) mRNA cap guanine-N7 methyltransferase [K00565; EC 2.1.1.56]
etf1a (133985496): peptide chain release factor subunit 1 [K03265]
gspt1l (133998932): peptide chain release factor subunit 3 [K03267]
gspt1 (134003536): peptide chain release factor subunit 3 [K03267]
ppp2r1bb (133980202): serine/threonine-protein phosphatase 2A regulatory subunit A [K03456]
ppp2r2aa (133979026): serine/threonine-protein phosphatase 2A regulatory subunit B [K04354]
ppp2r2ba (133985455): serine/threonine-protein phosphatase 2A regulatory subunit B [K04354]
133985470: serine/threonine-protein phosphatase 2A regulatory subunit B [K04354]
ppp2r2d (133991584): serine/threonine-protein phosphatase 2A regulatory subunit B [K04354]
ppp2r2ca (133991697): serine/threonine-protein phosphatase 2A regulatory subunit B [K04354]
ppp2r2ab (133994871): serine/threonine-protein phosphatase 2A regulatory subunit B [K04354]
133978628: serine/threonine-protein phosphatase 2A catalytic subunit beta isoform [K04382; EC 3.1.3.16]
133985471: serine/threonine-protein phosphatase 2A catalytic subunit alpha isoform [K04382; EC 3.1.3.16]
ppp2cab (133993650): (RefSeq) serine/threonine-protein phosphatase 2A catalytic subunit alpha isoform [K04382; EC 3.1.3.16]
sympk (133992842): symplekin [K06100]
ppp1cc (133979017): (RefSeq) serine/threonine-protein phosphatase PP1-gamma catalytic subunit A [K06269; EC 3.1.3.16]
133997418: serine/threonine-protein phosphatase PP1-beta catalytic subunit-like [K06269; EC 3.1.3.16]
ppp1caa (133999097): (RefSeq) protein phosphatase 1, catalytic subunit, alpha isozyme a [K06269; EC 3.1.3.16]
134000612: serine/threonine-protein phosphatase PP1-beta catalytic subunit-like [K06269; EC 3.1.3.16]
134003903: serine/threonine-protein phosphatase alpha-2 isoform-like [K06269; EC 3.1.3.16]
134005484: serine/threonine-protein phosphatase PP1-beta catalytic subunit [K06269; EC 3.1.3.16]
pelo (134003898): protein pelota [K06965]
smg1 (133999197): (RefSeq) serine/threonine-protein kinase SMG1 isoform X1 [K08873; EC 2.7.11.1]
smg6 (133994085): protein SMG6 [K11124; EC 3.1.-.-]
smg5 (133983602): protein SMG5 [K11125]
ppp2r3b (133993202): serine/threonine-protein phosphatase 2A regulatory subunit B'' [K11583]
ppp2r3c (134000404): serine/threonine-protein phosphatase 2A regulatory subunit B'' [K11583]
ppp2r3a (134000407): serine/threonine-protein phosphatase 2A regulatory subunit B'' [K11583]
ppp2r5d (133991877): serine/threonine-protein phosphatase 2A regulatory subunit B' [K11584]
ppp2r5a (133997332): serine/threonine-protein phosphatase 2A regulatory subunit B' [K11584]
ppp2r5cb (133997348): serine/threonine-protein phosphatase 2A regulatory subunit B' [K11584]
ppp2r5ca (134000939): serine/threonine-protein phosphatase 2A regulatory subunit B' [K11584]
ppp2r5eb (134001018): serine/threonine-protein phosphatase 2A regulatory subunit B' [K11584]
ppp2r5b (134005471): serine/threonine-protein phosphatase 2A regulatory subunit B' [K11584]
ddx39b (133996074): DEAD (Asp-Glu-Ala-Asp) box polypeptide 39B [K12812; EC 5.6.2.7]
acin1a (133990315): apoptotic chromatin condensation inducer in the nucleus [K12875]
acin1b (134006048): apoptotic chromatin condensation inducer 1b [K12875]
rbm8a (133983226): RNA-binding protein 8A isoform X1 [K12876]
magoh (133984328): protein mago nashi homolog [K12877]
133993565: THO complex subunit 4 [K12881]
alyref (133999763): THO complex subunit 4 isoform X1 [K12881]
ncbp1 (133985778): nuclear cap-binding protein subunit 1 [K12882]
ncbp2 (133984713): nuclear cap-binding protein subunit 2 [K12883]
taf15 (133980792): RNA-binding protein FUS [K13098]
fus (133999058): RNA-binding protein FUS [K13098]
pnn (134000967): pinin [K13114]
133983165: polyadenylate-binding protein [K13126]
pabpc1l (133988272): polyadenylate-binding protein [K13126]
133996994: polyadenylate-binding protein [K13126]
pabpc4 (134000424): polyadenylate-binding protein [K13126]
srrm1 (134000581): serine/arginine repetitive matrix protein 1 isoform X1 [K13171]
rngtt (133997625): (RefSeq) mRNA-capping enzyme [K13917; EC 2.7.7.50, 3.6.1.74]
nxf1a (133985854): nuclear RNA export factor 1 [K14284]
nxt2 (133985892): NTF2-related export protein 2 [K14285]
pym1 (133987185): partner of Y14 and mago [K14294]
casc3 (133999023): LOW QUALITY PROTEIN: protein CASC3 [K14323]
sap18 (134006613): histone deacetylase complex subunit SAP18 [K14324]
133999580: RNA-binding protein with serine-rich domain 1 [K14325]
134003782: RNA-binding protein with serine-rich domain 1 [K14325]
133985313: regulator of nonsense transcripts 1-like isoform X1 [K14326; EC 5.6.2.5, 5.6.2.3]
133990666: regulator of nonsense transcripts 1 [K14326; EC 5.6.2.5, 5.6.2.3]
upf2 (134004446): regulator of nonsense transcripts 2 isoform X1 [K14327]
upf3b (133985749): regulator of nonsense transcripts 3B [K14328]
upf3a (133992897): regulator of nonsense transcripts 3A isoform X1 [K14328]
papolg (133991606): (RefSeq) poly(A) polymerase gamma isoform X1 [K14376; EC 2.7.7.19]
133998046: poly(A) polymerase type 3-like [K14376; EC 2.7.7.19]
pabpn1l (133980198): polyadenylate-binding protein 2 [K14396]
pabpn1 (134002081): polyadenylate-binding protein 2 [K14396]
nudt21 (133977144): cleavage and polyadenylation specificity factor subunit 5 [K14397]
133977456: cleavage and polyadenylation specificity factor subunit 6/7 [K14398]
cpsf6 (134004769): cleavage and polyadenylation specificity factor subunit 6/7 [K14398]
clp1 (133985861): (RefSeq) polyribonucleotide 5'-hydroxyl-kinase Clp1 [K14399; EC 2.7.1.78]
pcf11 (133993660): pre-mRNA cleavage complex 2 protein Pcf11 [K14400]
cpsf1 (133996043): cleavage and polyadenylation specificity factor subunit 1 [K14401]
cpsf2 (133997730): cleavage and polyadenylation specificity factor subunit 2 [K14402]
cpsf4 (133999129): cleavage and polyadenylation specificity factor subunit 4 [K14404]
fip1l1b (133990438): pre-mRNA 3'-end-processing factor FIP1 [K14405]
cstf1 (133977628): cleavage stimulation factor subunit 1 [K14406]
cstf2 (133985741): cleavage stimulation factor subunit 2 [K14407]
cstf3 (133982940): cleavage stimulation factor subunit 3 [K14408]
smg7 (133991097): protein SMG7 [K14409]
133977295: RNA-binding protein Musashi [K14411]
msi1b (133979736): RNA-binding protein Musashi [K14411]
dazap1 (133984880): RNA-binding protein Musashi [K14411]
133994578: RNA-binding protein Musashi [K14411]
hbs1l (133997184): elongation factor 1 alpha-like protein [K14416]
wdr82 (133977788): COMPASS component SWD2 [K14962]
134005898: COMPASS component SWD2 [K14962]
wdr33 (133991098): polyadenylation factor subunit 2 [K15542]
ssu72 (133977725): (RefSeq) RNA polymerase II subunit A C-terminal domain phosphatase SSU72 [K15544; EC 3.1.3.16]
ddx19a (133987482): ATP-dependent RNA helicase DDX19A [K18655; EC 5.6.2.7]
ddx19b (134004378): ATP-dependent RNA helicase DDX19B isoform X1 [K18655; EC 5.6.2.7]
gle1 (133978518): mRNA export factor GLE1 isoform X1 [K18723]
tardbpb (133977622): TAR DNA-binding protein 43 [K23600]
tardbpa (133987872): TAR DNA-binding protein 43 [K23600]

The pathway described above: mRNA surveillance pathway - Scomber scombrus (Atlantic mackerel)
KEGG pathway ssco03015
Class: Genetic Information Processing > Translation

The mRNA surveillance pathway is a quality control mechanism that detects and degrades abnormal mRNAs. These pathways include nonsense-mediated mRNA decay (NMD), nonstop mRNA decay (NSD), and no-go decay (NGD). NMD is a mechanism that eliminates mRNAs containing premature translation-termination codons (PTCs). In vertebrates, PTCs trigger efficient NMD when located upstream of an exon junction complex (EJC). Upf3, together with Upf1 and Upf2, may signal the presence of the PTC to the 5'end of the transcript, resulting in decapping and rapid exonucleolytic digestion of the mRNA. In the NSD pathway, which targets mRNAs lacking termination codons, the ribosome is believed to translate through the 3' untranslated region and stall at the end of the poly(A) tail. NSD involves an eRF3-like protein, Ski7p, which is hypothesized to bind the empty A site of the ribosome and recruit the exosome to degrade the mRNA from the 3' end. NGD targets mRNAs with stalls in translation elongation for endonucleolytic cleavage in a process involving the Dom34 and Hbs1 proteins.
